One subsystem of AGORA2 Papillibacter cinnamivorans DSM 12816, a genome-scale metabolic model of Papillibacter cinnamivorans DSM 12816, version 2.01: 6 reactions and 4 genes.
Reactions are grouped by the subsystem they have in other AGORA2 strains.

- D-Erythrose 4-phosphate + Water + Nicotinamide adenine dinucleotide <=> 4-Phospho-D-erythronate + 2 proton + Nicotinamide adenine dinucleotide - reduced in the cytoplasm. Erythrose 4-phosphate dehydrogenase (EC 1.2.1.72), encoded by B9A13_RS13615. MetaNetX MNXR1822.
- L-glutamate + 2-Oxo-3-hydroxy-4-phosphobutanoate <=> 2-Oxoglutarate + O-Phospho-4-hydroxy-L-threonine in the cytoplasm. O-Phospho-4-hydroxy-L-threonine:2-oxoglutarate aminotransferase (EC 2.6.1.52), encoded by B9A13_RS05685. MetaNetX MNXR32039.
- Water + O-Phospho-4-hydroxy-L-threonine => 4-Hydroxy-L-threonine + hydrogenphosphate in the cytoplasm. 4-Hydroxy-L-threonine synthase (EC 4.2.3.1), encoded by B9A13_RS01610. MetaNetX MNXR239.
- ATP + Pyridoxamine => ADP + proton + Pyridoxamine 5-phosphate in the cytoplasm. Pyridoxamine Kinase (EC 2.7.1.35), encoded by B9A13_RS04535. Rhea 25107; KEGG R02493; MetaNetX MNXR103357.
- ATP + Pyridoxal => ADP + proton + Pyridoxal 5-phosphate in the cytoplasm. Pyridoxal Kinase (EC 2.7.1.35), encoded by B9A13_RS04535. Rhea 10227; KEGG R00174; MetaNetX MNXR103361.
- ATP + Pyridoxine => ADP + proton + Pyridoxine 5-phosphate in the cytoplasm. Pyridoxine Kinase (EC 2.7.1.35), encoded by B9A13_RS04535. Rhea 25111; KEGG R01909; MetaNetX MNXR103362.

Subsystem: Vitamin B6 metabolism